Complex: Predicted complex CCDC89-FAM78B-LRRC42-RPS27A
Organism: Homo sapiens
Complex Portal accession: CPX-14216

Components:
- RPS27A (Ubiquitin-ribosomal protein eS31 fusion protein, UniProt P62979)
- FAM78B (Protein FAM78B, UniProt Q5VT40)
- CCDC89 (Coiled-coil domain-containing protein 89, UniProt Q8N998)
- LRRC42 (Leucine-rich repeat-containing protein 42, UniProt Q9Y546)

hu.MAP: huMAP3_11489.1
Evidence: machine learning method evidence used in automatic assertion (ECO:0008004)